4-aminobutanoate degradation in Zootermopsis nevadensis

Class: Amino-acid degradation. Proteins placed by automatic annotation (unreviewed entries).

Member: succinate-semialdehyde dehydrogenase (NAD(+)) (EC 1.2.1.24); succinate-semialdehyde dehydrogenase [NAD(P)(+)] (EC 1.2.1.16). Genes: L798_08294 (A0A067RE84)
  succinate semialdehyde + NAD(+) + H2O = succinate + NADH + 2 H(+) [RHEA:13217]
